Methionine biosynthesis in Cyclobacterium marinum DSM 745

Genome GCF_000222485.1 (Bacteroidota); 8 of 10 orthologous groups present.

- ThrA, Homoserine dehydrogenase (COG0460; EC 1.1.1.3): CYCMA_RS01795 (WP_014018439.1, 815 aa)
  (1) L-homoserine + NAD(+) = L-aspartate 4-semialdehyde + NADH + H(+). (2) L-homoserine + NADP(+) = L-aspartate 4-semialdehyde + NADPH + H(+)
- MetC, Cystathionine gamma-synthase (COG0626; EC 2.5.1.48): CYCMA_RS03910 (WP_014018864.1, 371 aa), CYCMA_RS04740 (WP_014019033.1, 381 aa), CYCMA_RS24255 (WP_014022875.1, 391 aa)
  O-succinyl-L-homoserine + L-cysteine = L,L-cystathionine + succinate + H(+)
- MET2, Homoserine O-acetyltransferase (COG2021; EC 2.3.1.31): CYCMA_RS23695 (WP_014022763.1, 351 aa)
  L-homoserine + acetyl-CoA = O-acetyl-L-homoserine + CoA
- MET17, O-acetylhomoserine sulfhydrylase (COG2873; EC 2.5.1.49): CYCMA_RS23690 (WP_014022762.1, 434 aa)
  O-acetyl-L-homoserine + methanethiol = L-methionine + acetate + H(+)
- MetE, Methionine synthase II (cobalamin-independent) (COG0620; EC 2.1.1.14): CYCMA_RS03070 (WP_041934925.1, 357 aa), CYCMA_RS10670 (WP_014020203.1, 773 aa)
  5-methyltetrahydropteroyltri-L-glutamate + L-homocysteine = tetrahydropteroyltri-L-glutamate + L-methionine
- MetH1, Methionine synthase I (cobalamin-dependent), methyltransferase domain (COG0646; EC 2.1.1.13): CYCMA_RS15160 (WP_014021082.1, 347 aa)
  (6S)-5-methyl-5,6,7,8-tetrahydrofolate + L-homocysteine = (6S)-5,6,7,8-tetrahydrofolate + L-methionine
- MetH2, Methionine synthase I, cobalamin-binding domain (COG1410; EC 2.1.1.13): CYCMA_RS15165 (WP_014021083.1, 904 aa)
  (6S)-5-methyl-5,6,7,8-tetrahydrofolate + L-homocysteine = (6S)-5,6,7,8-tetrahydrofolate + L-methionine
- MetK, S-adenosylmethionine synthetase (COG0192; EC 2.5.1.6): CYCMA_RS07475 (WP_014019570.1, 417 aa)
  L-methionine + ATP + H2O = S-adenosyl-L-methionine + phosphate + diphosphate
Not found in this genome: MetA (COG1897), MetK2 (COG1812)
